Organism: Lotus japonicus
Source: MapMan bin assignment (PLAZA 5.0)

Receptor protein (6):
Lj3g0025459, Lj1g0016132, Lj1g0014358, Lj5g0015484, Lj6g0006586, Lj5g0004883

Receptor regulatory factor (2):
Lj2g0006707 Lj5g0005453

Receptor regulatory factor (1):
Lj4g0012280

Modulator (3):
Lj1g0010693, Lj3g0022654, Lj6g0011635

Transducer EIN2 kinase (2):
Lj1g0006397, Lj5g0008730

Transducer (2):
Lj5g0026041, Lj1g0021596

EIN2-stabilizing factor (1):
Lj5g0021582

Transducer (8):
Lj3g0026175, Lj3g0026550, Lj5g0001134, Lj3g0021131, Lj6g0015357, LjContig00564g0001972, Lj4g0019490, Lj6g0001407

EIN3-substrate-adaptor of SCF ubiquitin protein ligase complex (3):
Lj1g0020083, Lj4g0020127, Lj5g0018813

MapMan bin: Phytohormone action > ethylene > perception and signal transduction
Identifier: 11.5.2
Parent bin: Phytohormone action > ethylene
Child terms with annotated genes: Phytohormone action > ethylene > perception and signal transduction > receptor protein (ETR/ERS) (6); Phytohormone action > ethylene > perception and signal transduction > receptor regulatory factor (RTE/RTH) (2); Phytohormone action > ethylene > perception and signal transduction > receptor regulatory factor (TRP1) (1); Phytohormone action > ethylene > perception and signal transduction > signal modulator (ARGOS) (3); Phytohormone action > ethylene > perception and signal transduction > signal transducer EIN2 kinase (CTR1) (2); Phytohormone action > ethylene > perception and signal transduction > signal transducer (EIN2) (2); Phytohormone action > ethylene > perception and signal transduction > EIN2-stabilizing factor (MHZ3) (1); Phytohormone action > ethylene > perception and signal transduction > signal transducer (EIN3/EIL) (8); Phytohormone action > ethylene > perception and signal transduction > EIN3-substrate-adaptor of SCF ubiquitin protein ligase complex (EBF) (3)
